Organism: Hoylesella saccharolytica F0055. Proteins placed by automatic annotation (unreviewed entries).

Sub-pathway: D-glyceraldehyde 3-phosphate and glycerone phosphate from D-glucose
Step 2 of 4: glucose-6-phosphate isomerase (EC 5.3.1.9). Genes: pgi (HMPREF9151_00808, L1NFW4)
  alpha-D-glucose 6-phosphate = beta-D-fructose 6-phosphate [RHEA:11816]
Step 3 of 4: diphosphate--fructose-6-phosphate 1-phosphotransferase (EC 2.7.1.90). Genes: pfp (HMPREF9151_00781, L1NGN2)
  beta-D-fructose 6-phosphate + diphosphate = beta-D-fructose 1,6-bisphosphate + phosphate + H(+) [RHEA:13613]
Step 3 of 4: 6-phosphofructokinase (EC 2.7.1.11). Genes: pfkA (HMPREF9151_01662, L1N7S5)
  beta-D-fructose 6-phosphate + ATP = beta-D-fructose 1,6-bisphosphate + ADP + H(+) [RHEA:16109]

Sub-pathway: D-glyceraldehyde 3-phosphate from glycerone phosphate
Step 1 of 1: triose-phosphate isomerase (EC 5.3.1.1). Genes: tpiA (HMPREF9151_00596, L1NHC3)
  D-glyceraldehyde 3-phosphate = dihydroxyacetone phosphate [RHEA:18585]

Sub-pathway: pyruvate from D-glyceraldehyde 3-phosphate
Step 2 of 5: phosphoglycerate kinase (EC 2.7.2.3). Genes: pgk (HMPREF9151_01657, L1N7S1)
  (2R)-3-phosphoglycerate + ATP = (2R)-3-phospho-glyceroyl phosphate + ADP [RHEA:14801]
Step 3 of 5: phosphoglycerate mutase (2,3-diphosphoglycerate-dependent) (EC 5.4.2.11); phosphoglycerate mutase (2,3-diphosphoglycerate-independent) (EC 5.4.2.12). Genes: gpmA (HMPREF9151_02373, L1N092)
  (2R)-2-phosphoglycerate = (2R)-3-phosphoglycerate [RHEA:15901]
Step 4 of 5: phosphopyruvate hydratase (EC 4.2.1.11). Genes: eno (HMPREF9151_02397, L1MZJ4)
  (2R)-2-phosphoglycerate = phosphoenolpyruvate + H2O [RHEA:10164]
Step 5 of 5: pyruvate kinase (EC 2.7.1.40). Genes: HMPREF9151_01966 (L1N5G5)
  pyruvate + ATP = phosphoenolpyruvate + ADP + H(+) [RHEA:18157]

Pathway: glycolysis (carbohydrate degradation) in Hoylesella saccharolytica F0055.
